Organism: Streptococcus australis ATCC 700641. Proteins placed by automatic annotation (unreviewed entries).

Sub-pathway: (S)-3-hydroxy-3-methylglutaryl-CoA from (R)-mevalonate
Step 1 of 1: hydroxymethylglutaryl-CoA reductase (EC 1.1.1.88). Genes: mvaA (HMPREF9421_0649, E7S993)
  (R)-mevalonate + 2 NAD(+) + CoA = (3S)-3-hydroxy-3-methylglutaryl-CoA + 2 NADH + 2 H(+) [RHEA:14833]

Pathway: (R)-mevalonate degradation (metabolic intermediate metabolism) in Streptococcus australis ATCC 700641.
